Organism: Candidatus Hydrogenosomobacter endosymbioticus, genome GCF_021654655.1 (Alphaproteobacteria); 1 of 37 orthologous groups of one pathway present.

- MltE, Lytic murein transglycosylase or regulatory protein (may contain LysM/invasin domain), includes type III secretion system proteins IagB/IpgF/YsaH (COG0741): HYD_RS00025 (WP_236865079.1, 754 aa), HYD_RS00810 (WP_236865360.1, 719 aa)
Not found in this genome: FlgN (COG3418), LcrH (COG6021), LcrQ (COG6030), SctA (COG6009), SctB (COG6010), SctD (COG6011), SctE (COG5613), SctF (COG6012), SctG (COG3126), SctI (COG6013), SctJ (COG4669), SctK (COG6014), SctL (COG1317), SctN (COG1157), SctO (COG6015), SctP (COG6016), SctQ (COG1886), SctR (COG4790), SctS (COG4794), SctT (COG4791), SctU (COG4792), SctV (COG4789), SctW (COG6017), SycN (COG6023), TyeA (COG6024), YlqH (COG2257), YopE (COG6025), YopH (COG5599), YopM (COG4886), YopP (COG6026), YopR (COG6028), YopT (COG6029), YscB (COG6020), YscE (COG6019), YscG (COG6018), YscX (COG6022)

Pathway or system: Type III secretion system.
